Organism: Elaeis guineensis
Source: MapMan bin assignment (PLAZA 5.0)

Genes assigned to this bin (5):
p5.00_sc00071_p0037 p5.00_sc00074_p0016 p5.00_sc00083_p0040 p5.00_sc00124_p0014 p5.00_sc00124_p0015

MapMan bin: Nutrient uptake > sulfur assimilation > sulfate assimilation > ATP sulfurylase (APS)
Identifier: 25.2.1.1
Parent bin: Nutrient uptake > sulfur assimilation > sulfate assimilation
